Folate biosynthesis - Niastella koreensis
KEGG pathway nko00790
Organism: Niastella koreensis (Prokaryotes > Bacteria > Bacteroidota > Niastella)
The steps and any description are KEGG's general ones. This genome's genes are matched to them by orthology.
Class: Metabolism > Metabolism of cofactors and vitamins

Tetrahydrofolate biosynthesis, GTP => THF (module M00126, complete in this genome)
Step 1: GTP => Formamidopyrimidine nucleoside triphosphate. GTP + H2O <=> Formamidopyrimidine nucleoside triphosphate (R00428, EC 3.5.4.16). Catalysed by GTP cyclohydrolase IA: Niako_5081.
Step 2: Formamidopyrimidine nucleoside triphosphate => 2,5-Diaminopyrimidine nucleoside triphosphate. Formamidopyrimidine nucleoside triphosphate + H2O <=> 2,5-Diaminopyrimidine nucleoside triphosphate + Formate (R05046, EC 3.5.4.16). Catalysed by GTP cyclohydrolase IA: Niako_5081.
Step 3: 2,5-Diaminopyrimidine nucleoside triphosphate <=> 2,5-Diamino-6-(5'-triphosphoryl-3',4'-trihydroxy-2'-oxopentyl)-amino-4-oxopyrimidine (R05048, EC 3.5.4.16). Catalysed by GTP cyclohydrolase IA: Niako_5081.
Step 4: 2,5-Diamino-6-(5'-triphosphoryl-3',4'-trihydroxy-2'-oxopentyl)-amino-4-oxopyrimidine => 7,8-Dihydroneopterin 3'-triphosphate. 7,8-Dihydroneopterin 3'-triphosphate + H2O <=> 2,5-Diamino-6-(5'-triphosphoryl-3',4'-trihydroxy-2'-oxopentyl)-amino-4-oxopyrimidine (R04639, EC 3.5.4.16). Catalysed by GTP cyclohydrolase IA: Niako_5081.
Step 5: 7,8-Dihydroneopterin 3'-triphosphate => Dihydroneopterin phosphate. Reaction R04638. No gene is listed for this step.
Step 6: Dihydroneopterin phosphate => 7,8-Dihydroneopterin. Reaction R04621. No gene is listed for this step.
- Alternative to steps 5-6: 7,8-Dihydroneopterin 3'-triphosphate => 7,8-Dihydroneopterin. 7,8-Dihydroneopterin 3'-triphosphate + 3 H2O <=> 7,8-Dihydroneopterin + 3 Orthophosphate (R04620, EC 3.1.3.1). Catalysed by alkaline phosphatase: Niako_3540.
Step 7: 7,8-Dihydroneopterin => 6-(Hydroxymethyl)-7,8-dihydropterin. 7,8-Dihydroneopterin <=> Glycolaldehyde + 6-(Hydroxymethyl)-7,8-dihydropterin (R03504, EC 4.1.2.25). Catalysed by 7,8-dihydroneopterin aldolase/epimerase/oxygenase: Niako_0911.
Step 8: 6-(Hydroxymethyl)-7,8-dihydropterin => 6-Hydroxymethyl-7,8-dihydropterin diphosphate. ATP + 6-(Hydroxymethyl)-7,8-dihydropterin <=> AMP + 6-Hydroxymethyl-7,8-dihydropterin diphosphate (R03503, EC 2.7.6.3). Catalysed by 2-amino-4-hydroxy-6-hydroxymethyldihydropteridine diphosphokinase: Niako_0947.
Step 9: From the product of step 7: 6-(Hydroxymethyl)-7,8-dihydropterin => Dihydropteroate. 6-(Hydroxymethyl)-7,8-dihydropterin + 4-Aminobenzoate <=> Dihydropteroate + H2O (R03066, EC 2.5.1.15). Catalysed by dihydropteroate synthase: Niako_2018.
Step 10: From the product of step 8: 6-Hydroxymethyl-7,8-dihydropterin diphosphate => Dihydropteroate. 6-Hydroxymethyl-7,8-dihydropterin diphosphate + 4-Aminobenzoate <=> Diphosphate + Dihydropteroate (R03067, EC 2.5.1.15). Catalysed by dihydropteroate synthase: Niako_2018.
Step 11: Dihydropteroate => Dihydrofolate. ATP + Dihydropteroate + L-Glutamate <=> ADP + Orthophosphate + Dihydrofolate (R02237, EC 6.3.2.12, 6.3.2.17). Catalysed by dihydrofolate synthase / folylpolyglutamate synthase: Niako_2087.
Step 12: Dihydrofolate <=> Tetrahydrofolate. Tetrahydrofolate + NAD+ <=> Dihydrofolate + NADH + H+ (R00936, EC 1.5.1.3). Catalysed by dihydrofolate reductase: Niako_4591. Alternatively: Tetrahydrofolate + NADP+ <=> Dihydrofolate + NADPH + H+ (R00939, EC 1.5.1.3). Catalysed by dihydrofolate reductase: Niako_4591.

PreQ1 biosynthesis, GTP => 7-Aminomethyl-7-deazaguanine (module M00988, partly present)
Step 1: GTP => Formamidopyrimidine nucleoside triphosphate. Reaction R00428 (Niako_5081), as in step 1 of module M00126.
Step 2: Formamidopyrimidine nucleoside triphosphate => 2,5-Diaminopyrimidine nucleoside triphosphate. Reaction R05046 (Niako_5081), as in step 2 of module M00126.
Step 3: 2,5-Diaminopyrimidine nucleoside triphosphate => 2,5-Diamino-6-(5'-triphosphoryl-3',4'-trihydroxy-2'-oxopentyl)-amino-4-oxopyrimidine. Reaction R05048 (Niako_5081), as in step 3 of module M00126.
Step 4: 2,5-Diamino-6-(5'-triphosphoryl-3',4'-trihydroxy-2'-oxopentyl)-amino-4-oxopyrimidine => 7,8-Dihydroneopterin 3'-triphosphate. Reaction R04639 (Niako_5081), as in step 4 of module M00126.
Step 5: 7,8-Dihydroneopterin 3'-triphosphate => 6-Carboxy-5,6,7,8-tetrahydropterin. 7,8-Dihydroneopterin 3'-triphosphate + H2O <=> 6-Carboxy-5,6,7,8-tetrahydropterin + Acetaldehyde + Triphosphate (R09959, EC 4.1.2.50). Catalysed by 6-pyruvoyltetrahydropterin/6-carboxytetrahydropterin synthase: Niako_0976, Niako_5079, Niako_5080.
Step 6: 6-Carboxy-5,6,7,8-tetrahydropterin => 7-Carboxy-7-carbaguanine. 6-Carboxy-5,6,7,8-tetrahydropterin <=> 7-Carboxy-7-carbaguanine + Ammonia (R10002, EC 4.3.99.3). Catalysed by 7-carboxy-7-deazaguanine synthase: Niako_0167.
Step 7: 7-Carboxy-7-carbaguanine => 7-Cyano-7-carbaguanine. Reaction R09978. No gene is listed for this step.
Step 8: 7-Cyano-7-carbaguanine => 7-Aminomethyl-7-carbaguanine. 7-Aminomethyl-7-carbaguanine + 2 NADP+ <=> 7-Cyano-7-carbaguanine + 2 NADPH + 2 H+ (R07605, EC 1.7.1.13). Catalysed by 7-cyano-7-deazaguanine reductase: Niako_0118.

Further reactions
- GTP => 2,5-Diamino-6-(5-phospho-D-ribosylamino)pyrimidin-4(3H)-one. GTP + 4 H2O <=> Formate + 2,5-Diamino-6-(5-phospho-D-ribosylamino)pyrimidin-4(3H)-one + 2 Orthophosphate (R00425, EC 3.5.4.25). Catalysed by 3,4-dihydroxy 2-butanone 4-phosphate synthase / GTP cyclohydrolase II: Niako_0400.
- 7,8-Dihydroneopterin 3'-triphosphate => 6-Pyruvoyltetrahydropterin. 7,8-Dihydroneopterin 3'-triphosphate <=> 6-Pyruvoyltetrahydropterin + Triphosphate (R04286, EC 4.2.3.12). Catalysed by 6-pyruvoyltetrahydropterin/6-carboxytetrahydropterin synthase: Niako_0976, Niako_5079, Niako_5080.
- GTP => (8S)-3',8-Cyclo-7,8-dihydroguanosine 5'-triphosphate. GTP + S-Adenosyl-L-methionine + Reduced acceptor <=> (8S)-3',8-Cyclo-7,8-dihydroguanosine 5'-triphosphate + 5'-Deoxyadenosine + L-Methionine + Acceptor (R09394, EC 4.1.99.22). Catalysed by GTP 3',8-cyclase: Niako_0551.
- Precursor Z => Molybdopterin. Precursor Z + 2 Thiocarboxy-[sulfur-carrier protein] <=> Molybdopterin + 2 Sulfur-carrier protein (R09395, EC 2.8.1.12). Catalysed by molybdopterin synthase catalytic subunit: Niako_0554.
- Adenylated molybdopterin => Molybdoenzyme molybdenum cofactor. Adenylated molybdopterin + Molybdate <=> Molybdoenzyme molybdenum cofactor + AMP + H2O (R09735, EC 2.10.1.1). Catalysed by molybdopterin molybdotransferase: Niako_0552.
- 7,8-Dihydroneopterin => 7,8-Dihydroxanthopterin. 7,8-Dihydroneopterin + Oxygen <=> 7,8-Dihydroxanthopterin + Formate + Glycolaldehyde (R11037, EC 1.13.11.81). Catalysed by 7,8-dihydroneopterin aldolase/epimerase/oxygenase: Niako_0911.
- 7,8-Dihydroneopterin <=> 7,8-Dihydromonapterin (R11073, EC 5.1.99.8). Catalysed by 7,8-dihydroneopterin aldolase/epimerase/oxygenase: Niako_0911.
- Dihydrofolate <=> Folate. Dihydrofolate + NAD+ <=> Folate + NADH + H+ (R02235, EC 1.5.1.3). Catalysed by dihydrofolate reductase: Niako_4591.
- Folate => Tetrahydrofolate. Tetrahydrofolate + 2 NAD+ <=> Folate + 2 NADH + 2 H+ (R00937, EC 1.5.1.3). Catalysed by dihydrofolate reductase: Niako_4591.
- Tetrahydrofolate <=> THF-L-glutamate. ATP + Tetrahydrofolate + L-Glutamate <=> ADP + Orthophosphate + THF-L-glutamate (R00942, EC 6.3.2.17). Catalysed by dihydrofolate synthase / folylpolyglutamate synthase: Niako_2087.
- Folate => Tetrahydrofolate. Tetrahydrofolate + 2 NADP+ <=> Folate + 2 NADPH + 2 H+ (R00940, EC 1.5.1.3). Catalysed by dihydrofolate reductase: Niako_4591.
- Dihydrofolate <=> Folate. Dihydrofolate + NADP+ <=> Folate + NADPH + H+ (R02236, EC 1.5.1.3). Catalysed by dihydrofolate reductase: Niako_4591.
- 4a-Hydroxytetrahydrobiopterin => Dihydrobiopterin. 4a-Hydroxytetrahydrobiopterin <=> Dihydrobiopterin + H2O (R04734, EC 4.2.1.96). Catalysed by 4a-hydroxytetrahydrobiopterin dehydratase: Niako_6432.
- 7,8-Dihydrobiopterin => Tetrahydrobiopterin. Tetrahydrobiopterin + NADP+ <=> 7,8-Dihydrobiopterin + NADPH + H+ (R11765, EC 1.5.1.3). Catalysed by dihydrofolate reductase: Niako_4591.
- Molybdoenzyme molybdenum cofactor => Cytidylyl molybdenum cofactor. Molybdoenzyme molybdenum cofactor + CTP <=> Cytidylyl molybdenum cofactor + Diphosphate (R11582, EC 2.7.7.76). Catalysed by molybdenum cofactor cytidylyltransferase: Niako_0550.
- Chorismate => 4-Amino-4-deoxychorismate. Chorismate + L-Glutamine <=> 4-Amino-4-deoxychorismate + L-Glutamate (R01716, EC 2.6.1.85). Catalysed by para-aminobenzoate synthetase component I: Niako_5601.
- THF-polyglutamate <=> THF-polyglutamate. ATP + THF-polyglutamate(n) + L-Glutamate <=> ADP + Orthophosphate + THF-polyglutamate(n+1) (R04241, EC 6.3.2.17). Catalysed by dihydrofolate synthase / folylpolyglutamate synthase: Niako_2087.

Modules complete in this genome
- Tetrahydrofolate biosynthesis, GTP => THF (M00126)
